MapMan bin: Photosynthesis > calvin cycle > ribulose-1,5-bisphosphat carboxylase/oxygenase (RuBisCo) activity > RuBisCo assembly > assembly factor (RbcX)
Species: Spirodela polyrhiza
Database: MapMan bin assignment (PLAZA 5.0)
Identifier: 1.2.1.2.4
Parent bin: Photosynthesis > calvin cycle > ribulose-1,5-bisphosphat carboxylase/oxygenase (RuBisCo) activity > RuBisCo assembly

Genes assigned to this bin (1):
- Spipo2G0071300
